Autophagy - animal - Pteropus vampyrus (large flying fox)
KEGG pathway pvp04140
Organism: Pteropus vampyrus (large flying fox) (Eukaryotes > Animals > Mammals > Chiroptera)
Derived from the reference map by orthology, which does not show that the pathway is active here.
Class: Cellular Processes > Transport and catabolism

Autophagy (or macroautophagy) is a cellular catabolic pathway involving in protein degradation, organelle turnover, and non-selective breakdown of cytoplasmic components, which is evolutionarily conserved among eukaryotes and exquisitely regulated. This progress initiates with production of the autophagosome, a double-membrane intracellular structure of reticular origin that engulfs cytoplasmic contents and ultimately fuses with lysosomes for cargo degradation. Autophagy is regulated in response to extra- or intracellular stress and signals such as starvation, growth factor deprivation and ER stress. Constitutive level of autophagy plays an important role in cellular homeostasis and maintains quality control of essential cellular components.

[Interactions and regulation (reference wiring, genes placed by orthology)]
  IGF1R activates IRS1/IRS2/IRS4.
  IGF1R indirectly activates HRAS group (HRAS, KRAS, NRAS, RRAS, RRAS2, 105308953 [MRAS]).
  IRS1/IRS2/IRS4 activates PIK3CD group (PIK3CD, PIK3CA, PIK3CB, PIK3R2, PIK3R1, 105297140 [PIK3R1_2_3]).
  PIK3CD group activates Phosphatidylinositol-3,4,5-trisphosphate by phosphorylation.
  Phosphatidylinositol-3,4,5-trisphosphate activates PDPK1.
  PDPK1 activates AKT3/AKT1/105300159 [AKT] by phosphorylation.
  AKT3/AKT1/105300159 [AKT] inhibits the complex of TSC2 + TSC1 by phosphorylation.
  The complex of TSC2 + TSC1 inhibits RHEB.
  RHEB activates the complex of RPTOR + 105292254 [DEPTOR] + MTOR + AKT1S1 + MLST8.
  The complex of RPTOR + 105292254 [DEPTOR] + MTOR + AKT1S1 + MLST8 activates IGBP1/105294198 [IGBP1] and RPS6KB1/RPS6KB2.
  The complex of RPTOR + 105292254 [DEPTOR] + MTOR + AKT1S1 + MLST8 inhibits ULK1/ULK2 and ATG13 by phosphorylation.
  RPS6KB1/RPS6KB2 indirectly inhibits IRS1/IRS2/IRS4.
  IGBP1/105294198 [IGBP1] activates PPP2CA/PPP2CB.
  PPP2CA/PPP2CB inhibits ULK1/ULK2 by dephosphorylation.
  ULK1/ULK2 activates ATG2A/ATG2B, RB1CC1, ATG13, BECN2/BECN1, AMBRA1 and SMCR8 by phosphorylation.
  ULK1/ULK2 activates ATG14.
  ULK1/ULK2 binds ATG101.
  ATG13 activates ATG9A/ATG9B, ATG14 and VMP1.
  ATG13 binds RB1CC1 and ATG101.
  RB1CC1 activates ATG16L1/ATG16L2.
  VMP1 activates BECN2/BECN1.
  BECN2/BECN1 activates NRBF2 and PIK3C3.
  NRBF2 activates PIK3C3.
  PIK3C3 activates 1-Phosphatidyl-D-myo-inositol by phosphorylation.
  ATG14 activates NRBF2.
  ATG14 binds BECN2/BECN1.
  ATG2A/ATG2B binds WIPI2/WDR45B/WDR45.
  WIPI2/WDR45B/WDR45 activates ATG16L1/ATG16L2.
  AMBRA1 activates BECN2/BECN1 by phosphorylation.
  AMBRA1 activates TRAF6.
  TRAF6 activates ULK1/ULK2 by ubiquitination.
  HRAS group indirectly activates PDPK1.
  HRAS group activates RAF1.
  RAF1 activates MAP2K1/MAP2K2 by phosphorylation.
  MAP2K1/MAP2K2 activates MAPK1/MAPK3 by phosphorylation.
  MAPK1/MAPK3 activates the complex of TSC2 + TSC1 by phosphorylation.
  PTEN inhibits Phosphatidylinositol-3,4,5-trisphosphate by dephosphorylation.
  105292254 [DEPTOR] inhibits MTOR.
  The complex of TBK1 + TANK activates SMCR8 by phosphorylation.
  The complex of C9orf72 + WDR41 + SMCR8 activates RAB8A/105302513 [RAB39B]/105302543 [RAB39B].
  RAB8A/105302513 [RAB39B]/105302543 [RAB39B] binds GDP.
  RAB8A/105302513 [RAB39B]/105302543 [RAB39B] binds GTP.
  RAB8A/105302513 [RAB39B]/105302543 [RAB39B] activates SQSTM1.
  RAB1A activates C9orf72.
  C9orf72 binds ULK1/ULK2, ATG13 and RB1CC1.
  HIF1A indirectly activates DDIT4 and BNIP3.
  BNIP3 inhibits RHEB and the complex of BCL2 + BCL2L1.
  The complex of BCL2 + BCL2L1 inhibits BECN2/BECN1.
  DDIT4 activates the complex of TSC2 + TSC1.
  PRKCD activates MAPK8/MAPK10/MAPK9.
  MAPK8/MAPK10/MAPK9 inhibits the complex of BCL2 + BCL2L1 by phosphorylation.
  The complex of RRAGA/RRAGB + RRAGD/RRAGC activates the complex of RPTOR + 105292254 [DEPTOR] + MTOR + AKT1S1 + MLST8.
  MLST8 binds MTOR.
  STK11 activates PRKAA2/PRKAA1 by phosphorylation.
  PRKAA2/PRKAA1 activates the complex of TSC2 + TSC1 by phosphorylation.
  PRKAA2/PRKAA1 inhibits RPTOR by phosphorylation.
  RPTOR binds MTOR.
  CAMKK2 activates PRKAA2/PRKAA1 by phosphorylation.
  MAP3K7 activates PRKAA2/PRKAA1 by phosphorylation.
  PRKACB/PRKACA inhibits PRKAA2/PRKAA1, ULK1/ULK2, ATG13 and GABARAP group (GABARAP, GABARAPL1, GABARAPL2, MAP1LC3B, MAP1LC3A) by phosphorylation.
  PRKACB/PRKACA activates AKT1S1 by phosphorylation.
  AKT1S1 inhibits MTOR and RPTOR.
  ITPR1 inhibits BECN2/BECN1.
  TP53INP2 activates VMP1 and GABARAP group.
  STX17 activates ATG14.
  SUPT20H activates ATG9A/ATG9B.
  SH3GLB1 activates UVRAG and ATG9A/ATG9B.
  UVRAG indirectly inhibits ATG14.
  UVRAG activates RUBCN and BECN2/BECN1.
  RUBCN indirectly inhibits PIK3C3.
  ERN1 indirectly activates MAPK8/MAPK10/MAPK9.
  EIF2AK3 phosphorylates EIF2S1.
  EIF2AK4 phosphorylates EIF2S1.
  DAPK2/DAPK3/105306473 [DAPK] activates BECN2/BECN1 by phosphorylation.
  BAD inhibits the complex of BCL2 + BCL2L1.
  HMGB1 activates BECN2/BECN1.
  PIK3R4 activates PIK3C3.
  MTMR3/MTMR4 inhibits 1-Phosphatidyl-1D-myo-inositol 3-phosphate by dephosphorylation.
  1-Phosphatidyl-1D-myo-inositol 3-phosphate activates WIPI2/WDR45B/WDR45 and ZFYVE1.
  MTMR14 inhibits 1-Phosphatidyl-1D-myo-inositol 3-phosphate by dephosphorylation.
  ATG7 activates ATG12 and GABARAP group.
  ATG12 binds ATG5.
  ATG10 activates ATG12.
  ATG16L1/ATG16L2 binds the complex of ATG5 + ATG12.
  RAB33B activates ATG16L1/ATG16L2.
  The complex of ATG12 + ATG5 + ATG16L1/ATG16L2 activates ATG3.
  The complex of ATG12 + ATG5 + ATG16L1/ATG16L2 indirectly activates GABARAP group.
  ATG3 activates GABARAP group.
  105308675 [PRKCQ] indirectly activates GABARAP group.
  ATG4A group (ATG4A, ATG4C, ATG4B, ATG4D) activates GABARAP group.
  CFLAR inhibits ATG3.
  Phosphatidylethanolamine binds GABARAP group.
  GABARAP group binds SQSTM1 group (SQSTM1, NBR1, OPTN, CALCOCO2, TAX1BP1, WDFY3).
  SQSTM1 group binds UBA52 group (UBA52, RPS27A, UBB, 105291229 [RP-L40e], 105305337 [RP-L40e]).
  STX17 binds SNAP29.
  SNAP29 binds VAMP8.
  YKT6 binds SNAP29.
  SNAP29 binds STX7/105310641 [STX7].
  GABARAP group binds EPG5, PLEKHM1, VPS11 group (VPS11, VPS16, VPS18, VPS33A, VPS39, VPS41), BIRC6 and GORASP2/GORASP1.
  EPG5 binds RAB7A/RAB7B.
  GORASP2/GORASP1 binds LAMP2/LAMP1.
  VPS11 group binds RAB7A/RAB7B.
  PLEKHM1 binds RAB7A/RAB7B.

[Genes]
  VPS18 (105288647): vacuolar protein sorting-associated protein 18 homolog isoform X1 [K20181]
  VPS39 (105288671): vam6/Vps39-like protein [K20183]
  EIF2AK4 (105288779): eIF-2-alpha kinase GCN2 [K16196; EC 2.7.11.1]
  DDIT4 (105288832): DNA damage-inducible transcript 4 protein [K08270]
  MAPK8 (105288933): mitogen-activated protein kinase 8 isoform X1 [K04440; EC 2.7.11.24]
  ATG3 (105289007): ubiquitin-like-conjugating enzyme ATG3 [K08343]
  PRKACB (105289063): cAMP-dependent protein kinase catalytic subunit beta isoform X1 [K04345; EC 2.7.11.11]
  SH3GLB1 (105289086): endophilin-B1 [K11248]
  VPS33A (105289189): vacuolar protein sorting-associated protein 33A [K20182]
  CAMKK2 (105289204): calcium/calmodulin-dependent protein kinase kinase 2 isoform X3 [K07359; EC 2.7.11.17]
  SNAP29 (105289312): synaptosomal-associated protein 29 isoform X1 [K08509]
  MAPK1 (105289326): mitogen-activated protein kinase 1 isoform X2 [K04371; EC 2.7.11.24]
  WDFY3 (105289587): WD repeat and FYVE domain-containing protein 3 [K22262]
  MAPK10 (105289628): mitogen-activated protein kinase 10 [K04440; EC 2.7.11.24]
  AMBRA1 (105290018): activating molecule in BECN1-regulated autophagy protein 1 isoform X1 [K17985]
  ATG13 (105290020): autophagy-related protein 13 isoform X1 [K08331]
  TRAF6 (105290063): TNF receptor-associated factor 6 [K03175; EC 2.3.2.27]
  IGF1R (105290270): insulin-like growth factor 1 receptor [K05087; EC 2.7.10.1]
  GORASP2 (105290509): Golgi reassembly-stacking protein 2 [K26797]
  ATG12 (105290897): ubiquitin-like protein ATG12 [K08336]
  ATG9A (105291038): autophagy-related protein 9A isoform X1 [K17907]
  TANK (105291071): TRAF family member-associated NF-kappa-B activator isoform X1 [K12650]
  STX7 (105291175): syntaxin-7 [K08488]
  105291229: ubiquitin-large subunit ribosomal protein L40e [K02927]
  UBB (105291298): polyubiquitin-B [K08770]
  SMCR8 (105291321): guanine nucleotide exchange protein SMCR8 [K23611]
  ULK2 (105291380): serine/threonine-protein kinase ULK2 [K08269; EC 2.7.11.1]
  RB1CC1 (105291422): RB1-inducible coiled-coil protein 1 [K17589]
  CTSB (105291573): cathepsin B [K01363; EC 3.4.22.1]
  OPTN (105291699): optineurin isoform X1 [K19946]
  GABARAP (105291731): gamma-aminobutyric acid receptor-associated protein [K08341]
  HMGB1 (105292095): high mobility group protein B1 [K10802]
  105292254: DEP domain-containing mTOR-interacting protein-like [K20402]
  ATG5 (105292483): autophagy protein 5 isoform X1 [K08339]
  BCL2 (105292717): apoptosis regulator Bcl-2 isoform X2 [K02161]
  EPG5 (105292819): ectopic P granules protein 5 homolog isoform X1 [K23883]
  PIK3C3 (105292883): phosphatidylinositol 3-kinase catalytic subunit type 3 isoform X2 [K00914; EC 2.7.1.137]
  PTEN (105293112): phosphatidylinositol 3,4,5-trisphosphate 3-phosphatase and dual-specificity protein phosphatase PTEN isoform X2 [K01110; EC 3.1.3.16, 3.1.3.48, 3.1.3.67]
  TAX1BP1 (105293184): tax1-binding protein 1 isoform X1 [K21347]
  SUPT20H (105293296): transcription factor SPT20 homolog [K21245]
  PPP2CA (105293570): serine/threonine-protein phosphatase 2A catalytic subunit alpha isoform isoform X1 [K04382; EC 3.1.3.16]
  KRAS (105294059): GTPase KRas isoform X2 [K07827]
  105294198: immunoglobulin-binding protein 1-like [K17606]
  DAPK2 (105294251): death-associated protein kinase 2 isoform X1 [K08803; EC 2.7.11.1]
  MTOR (105294429): serine/threonine-protein kinase mTOR [K07203; EC 2.7.11.1]
  WIPI2 (105294564): WD repeat domain phosphoinositide-interacting protein 2 isoform X1 [K17908]
  RPS27A (105294656): ubiquitin-40S ribosomal protein S27a [K02977]
  IRS1 (105294748): insulin receptor substrate 1 [K16172]
  ITPR1 (105295171): inositol 1,4,5-trisphosphate receptor type 1 [K04958]
  RRAGA (105295591): ras-related GTP-binding protein A [K16185]
  GABARAPL1 (105295894): gamma-aminobutyric acid receptor-associated protein-like 1 isoform X1 [K08341]
  ATG4A (105296118): cysteine protease ATG4A isoform X1 [K08342; EC 3.4.22.-]
  STX17 (105296251): syntaxin-17 [K08491]
  GORASP1 (105296332): Golgi reassembly-stacking protein 1 isoform X1 [K26797]
  NRAS (105296550): GTPase NRas isoform X1 [K07828]
  UBA52 (105296589): ubiquitin-60S ribosomal protein L40 [K02927]
  PIK3R2 (105296605): phosphatidylinositol 3-kinase regulatory subunit beta [K02649]
  RAB8A (105296654): ras-related protein Rab-8A [K07901]
  RRAGD (105296976): ras-related GTP-binding protein D isoform X1 [K16186]
  MAP3K7 (105297002): mitogen-activated protein kinase kinase kinase 7 [K04427; EC 2.7.11.25]
  105297140: phosphatidylinositol 3-kinase regulatory subunit gamma isoform X1 [K02649]
  UVRAG (105297628): UV radiation resistance-associated gene protein isoform X1 [K21249]
  ERN1 (105297760): LOW QUALITY PROTEIN: serine/threonine-protein kinase/endoribonuclease IRE1 [K08852; EC 2.7.11.1, 3.1.26.-]
  BAD (105297848): bcl2-associated agonist of cell death [K02158]
  ATG2A (105297863): autophagy-related protein 2 homolog A isoform X1 [K17906]
  CFLAR (105298129): CASP8 and FADD-like apoptosis regulator isoform X1 [K04724]
  VPS16 (105298321): vacuolar protein sorting-associated protein 16 homolog [K20180]
  ATG4C (105298350): cysteine protease ATG4C [K08342; EC 3.4.22.-]
  VAMP8 (105298515): vesicle-associated membrane protein 8 [K08512]
  TSC1 (105298655): hamartin isoform X1 [K07206]
  AKT3 (105298702): RAC-gamma serine/threonine-protein kinase isoform X1 [K04456; EC 2.7.11.1]
  ATG2B (105298800): autophagy-related protein 2 homolog B [K17906]
  NRBF2 (105298814): nuclear receptor-binding factor 2 isoform X1 [K21246]
  MAP1LC3B (105298832): microtubule-associated proteins 1A/1B light chain 3B [K10435]
  PRKAA2 (105298997): 5'-AMP-activated protein kinase catalytic subunit alpha-2 isoform X1 [K07198; EC 2.7.11.31]
  RAF1 (105299021): RAF proto-oncogene serine/threonine-protein kinase isoform X1 [K04366; EC 2.7.11.1]
  ATG7 (105299027): ubiquitin-like modifier-activating enzyme ATG7 isoform X2 [K08337]
  MTMR14 (105299058): myotubularin-related protein 14 isoform X1 [K18086; EC 3.1.3.64, 3.1.3.95]
  PRKAA1 (105299096): 5'-AMP-activated protein kinase catalytic subunit alpha-1 [K07198; EC 2.7.11.31]
  ZFYVE1 (105299258): zinc finger FYVE domain-containing protein 1 isoform X1 [K17603]
  PIK3R1 (105299371): phosphatidylinositol 3-kinase regulatory subunit alpha isoform X3 [K02649]
  CTSD (105299530): cathepsin D [K01379; EC 3.4.23.5]
  ULK1 (105299561): serine/threonine-protein kinase ULK1 isoform X1 [K21357; EC 2.7.11.1]
  IGBP1 (105299644): immunoglobulin-binding protein 1 [K17606]
  PPP2CB (105299964): serine/threonine-protein phosphatase 2A catalytic subunit beta isoform [K04382; EC 3.1.3.16]
  SQSTM1 (105299974): sequestosome-1 isoform X1 [K14381]
  MAPK9 (105299978): mitogen-activated protein kinase 9 isoform X1 [K04440; EC 2.7.11.24]
  BIRC6 (105300068): baculoviral IAP repeat-containing protein 6 isoform X3 [K10586; EC 2.3.2.23]
  105300159: RAC-beta serine/threonine-protein kinase isoform X2 [K04456; EC 2.7.11.1]
  BNIP3 (105300381): BCL2/adenovirus E1B 19 kDa protein-interacting protein 3 [K15464]
  RAB7B (105300653): ras-related protein Rab-7b [K07898]
  MTMR3 (105300919): myotubularin-related protein 3 isoform X1 [K18082; EC 3.1.3.48, 3.1.3.64, 3.1.3.95]
  TBK1 (105301118): serine/threonine-protein kinase TBK1 isoform X1 [K05410; EC 2.7.11.10]
  WDR45B (105301120): WD repeat domain phosphoinositide-interacting protein 3 [K22991]
  RPTOR (105301186): regulatory-associated protein of mTOR [K07204]
  IRS2 (105301327): insulin receptor substrate 2 isoform X1 [K07187]
  RRAS2 (105301479): ras-related protein R-Ras2 [K07830]
  RAB33B (105301563): ras-related protein Rab-33B [K07920]
  IRS4 (105301581): insulin receptor substrate 4 isoform X1 [K17446]
  AKT1S1 (105301726): proline-rich AKT1 substrate 1 isoform X2 [K16184]
  RRAS (105301735): ras-related protein R-Ras [K07829]
  RPS6KB1 (105302100): ribosomal protein S6 kinase beta-1 isoform X1 [K04688; EC 2.7.11.1]
  VMP1 (105302103): vacuole membrane protein 1 isoform X1 [K21248]
  MTMR4 (105302119): myotubularin-related protein 4 isoform X1 [K18082; EC 3.1.3.48, 3.1.3.64, 3.1.3.95]
  WDR41 (105302165): WD repeat-containing protein 41 [K23610]
  STK11 (105302230): LOW QUALITY PROTEIN: serine/threonine-protein kinase STK11 [K07298; EC 2.7.11.1]
  EIF2AK3 (105302307): eukaryotic translation initiation factor 2-alpha kinase 3 isoform X1 [K08860; EC 2.7.11.1]
  105302513: ras-related protein Rab-39B [K07925]
  105302543: ras-related protein Rab-39B-like [K07925]
  ATG4B (105302964): cysteine protease ATG4B isoform X3 [K08342; EC 3.4.22.-]
  PDPK1 (105303144): 3-phosphoinositide-dependent protein kinase 1 [K06276; EC 2.7.11.1]
  VPS41 (105303203): vacuolar protein sorting-associated protein 41 homolog isoform X1 [K20184]
  TSC2 (105303335): LOW QUALITY PROTEIN: tuberin [K07207]
  MLST8 (105303344): target of rapamycin complex subunit LST8 isoform X1 [K08266]
  PLEKHM1 (105303520): pleckstrin homology domain-containing family M member 1 [K23282]
  ATG16L2 (105303687): autophagy-related protein 16-2 isoform X1 [K20868]
  ATG9B (105303750): autophagy-related protein 9B isoform X1 [K17907]
  RHEB (105303777): GTP-binding protein Rheb [K07208]
  ATG10 (105303847): ubiquitin-like-conjugating enzyme ATG10 isoform X1 [K17888]
  AKT1 (105303899): RAC-alpha serine/threonine-protein kinase [K04456; EC 2.7.11.1]
  LAMP2 (105304249): lysosome-associated membrane glycoprotein 2 isoform X1 [K06528]
  MAP1LC3A (105304293): microtubule-associated proteins 1A/1B light chain 3A [K10435]
  TP53INP2 (105304295): tumor protein p53-inducible nuclear protein 2 isoform X1 [K21247]
  PRKCD (105304348): protein kinase C delta type isoform X1 [K06068; EC 2.7.11.13]
  MAPK3 (105304566): mitogen-activated protein kinase 3 isoform X1 [K04371; EC 2.7.11.24]
  LAMP1 (105305083): lysosome-associated membrane glycoprotein 1 [K06528]
  105305337: ubiquitin-large subunit ribosomal protein L40e [K02927]
  GABARAPL2 (105305361): gamma-aminobutyric acid receptor-associated protein-like 2 isoform X2 [K08341]
  BECN2 (105305404): beclin-2 [K08334]
  BCL2L1 (105305503): bcl-2-like protein 1 isoform X1 [K04570]
  ATG4D (105305657): cysteine protease ATG4D [K08342; EC 3.4.22.-]
  HRAS (105305933): GTPase HRas isoform X1 [K02833]
  ATG16L1 (105306008): autophagy-related protein 16-1 [K17890]
  NBR1 (105306255): next to BRCA1 gene 1 protein isoform X1 [K17987]
  BECN1 (105306274): beclin-1 isoform X1 [K08334]
  RRAGC (105306386): ras-related GTP-binding protein C [K16186]
  105306473: death-associated protein kinase 1-like [K08803; EC 2.7.11.1]
  105306474: LOW QUALITY PROTEIN: cathepsin L1-like [K01365; EC 3.4.22.15]
  RPS6KB2 (105306550): ribosomal protein S6 kinase beta-2 isoform X1 [K04688; EC 2.7.11.1]
  RAB1A (105306689): ras-related protein Rab-1A [K07874]
  DAPK3 (105306742): death-associated protein kinase 3 [K08803; EC 2.7.11.1]
  MAP2K2 (105306744): dual specificity mitogen-activated protein kinase kinase 2 [K04369; EC 2.7.12.2]
  105306921: cathepsin L1-like isoform X1 [K01365; EC 3.4.22.15]
  ATG101 (105307010): autophagy-related protein 101 [K19730]
  PIK3CD (105307215): phosphatidylinositol 4,5-bisphosphate 3-kinase catalytic subunit delta isoform isoform X1 [K00922; EC 2.7.1.153]
  CALCOCO2 (105307243): calcium-binding and coiled-coil domain-containing protein 2 isoform X4 [K21348]
  PIK3CA (105307575): phosphatidylinositol 4,5-bisphosphate 3-kinase catalytic subunit alpha isoform [K00922; EC 2.7.1.153]
  PIK3R4 (105307906): phosphoinositide 3-kinase regulatory subunit 4 isoform X1 [K08333; EC 2.7.11.1]
  EIF2S1 (105308244): eukaryotic translation initiation factor 2 subunit 1 [K03237]
  PRKACA (105308501): cAMP-dependent protein kinase catalytic subunit alpha [K04345; EC 2.7.11.11]
  105308675: protein kinase C theta type-like [K18052; EC 2.7.11.13]
  HIF1A (105308691): hypoxia-inducible factor 1-alpha isoform X2 [K08268]
  C9orf72 (105308727): guanine nucleotide exchange C9orf72 homolog [K23609]
  YKT6 (105308747): synaptobrevin homolog YKT6 isoform X1 [K08516]
  VPS11 (105308858): vacuolar protein sorting-associated protein 11 homolog isoform X1 [K20179]
  105308899: cathepsin L1 [K01365; EC 3.4.22.15]
  105308953: Ras-related protein M-Ras [K07831]
  PIK3CB (105308956): phosphatidylinositol 4,5-bisphosphate 3-kinase catalytic subunit beta isoform isoform X2 [K00922; EC 2.7.1.153]
  RRAGB (105308979): ras-related GTP-binding protein B isoform X7 [K16185]
  RUBCN (105309176): run domain Beclin-1-interacting and cysteine-rich domain-containing protein isoform X1 [K19330]
  RAB7A (105309691): ras-related protein Rab-7a [K07897; EC 3.6.5.2]
  MAP2K1 (105309827): dual specificity mitogen-activated protein kinase kinase 1 isoform X1 [K04368; EC 2.7.12.2]
  WDR45 (105309994): WD repeat domain phosphoinositide-interacting protein 4 isoform X1 [K22991]
  ATG14 (105310149): beclin 1-associated autophagy-related key regulator [K17889]
  105310641: syntaxin-7 [K08488]
  105311653: cathepsin D-like [K01379; EC 3.4.23.5]
  105311654: uncharacterized protein LOC105311654 [K01379; EC 3.4.23.5]

[Compounds on the reference map, across all species]
GDP; GTP; Phosphatidylethanolamine; 1-Phosphatidyl-D-myo-inositol; 1-Phosphatidyl-1D-myo-inositol 3-phosphate; Phosphatidylinositol-3,4,5-trisphosphate

[Related pathways]
  MAPK signaling pathway; Protein processing in endoplasmic reticulum; Lysosome biogenesis; mTOR signaling pathway; AMPK signaling pathway; Insulin signaling pathway
